Organism: Mus musculus (translated from human by orthology)
Evidence: text mining, prediction, high-throughput screens or automatic expansion of pathway diagrams; not curated as such by hand

Text-mined or predicted regulation:
- Tp53 (Cellular tumor antigen p53) induces transcription of [this gene product] [ExTRI, GEREDB, PAZAR, ReMap, DoRothEA confidence B; PMID 11062252, 18615633, 22796152]
- Transcription factors without a cited paper, each regulates transcription of [this gene product]: Ascl1 [HOCOMOCO, ReMap, DoRothEA confidence C]; Atf1, Atf3, Atf4, Brf2, Cdx2, Cebpb, Creb3, E2f7, Elf3, Elk1, Fosl1, Fosl2, Foxo1, Foxp2, Grhl2, Hinfp, Hmbox1, Irf1, Irf9, Jund, Klf6, Mafg, Myod1, Nr1h2, Nr2f2, Nr3c1, Pbx2, Pgr, Pknox1, Prox1, Smad3, Tcf7l2, Tead4, Tp63, Tp73, Vdr, Zc3h8, Zfp644, Znf24, Znf750 [ReMap, DoRothEA confidence D]; Cebpa, Ctcf, E2f1, E2f4, Egr1, Ets1, Foxa1, Mitf, Sox2, Stat1, Tfap2c, Znf263 [PAZAR, DoRothEA confidence D]; Fos [ENCODE-proximal, PAZAR, ReMap, DoRothEA confidence B]; Gata1, Max [JASPAR, ReMap, DoRothEA confidence C]; Gata2 [ENCODE-proximal, JASPAR, PAZAR, DoRothEA confidence C]; Gata3, Hnf4a, Tal1 [PAZAR, ReMap, DoRothEA confidence B]; Jun [ENCODE-proximal, ReMap, DoRothEA confidence D]
- Phosphorylation at Tyr93 by Ptk2 [Sparser; PMID 33058779]
- Phosphorylation at Thr171 by Tgfbr2 [PhosphoNetworks]

Target: Fhl2
Identifier: O70433
Protein name: Four and a half LIM domains protein 2